Organism: Ananas comosus
Source: MapMan bin assignment (PLAZA 5.0)

Importomer system (17):
- LOC109725131
- LOC109716383
- LOC109723262 (peroxisomal membrane protein 13-like)
- LOC109706462
- Aco004422
- Aco005107
- LOC109717460 (peroxisomal membrane protein PEX14)
- Aco008726
- Aco010352
- LOC109718220
- LOC109718316 (peroxisomal membrane protein PEX14-like)
- Aco007456
- LOC109714559
- Aco000825
- LOC109720468
- Aco025874
- LOC109711875 (protein APEM9-like)

PEX19 insertion system (3):
Aco011721, Aco017592, Aco027738

MapMan bin: Protein translocation > peroxisome
Identifier: 23.4
Parent bin: Protein translocation
Child terms with annotated genes: Protein translocation > peroxisome > importomer translocation system (17); Protein translocation > peroxisome > PEX19 insertion system (3)
